Organism: Solanum lycopersicum
Source: LycoCyc Gramene table (computationally predicted pathway/genome database)

Reactions in order:
1. a 1-phosphatidyl-1D-myo-inositol 4,5-bisphosphate + H2O => a 1,2-diacyl-sn-glycerol + D-myo-inositol (1,4,5)-trisphosphate + H+ (EC 3.1.4.11)
   enzyme: phospholipase C, encoded by SGN-U567491, SGN-U583019, SGN-U563936, SGN-U574915, SGN-U576304, SGN-U583009, SGN-U587020, SGN-U565809, SGN-U563937, SGN-U564915
   enzyme: Phosphoinositide phospholipase C 4, encoded by SGN-U562638, SGN-U589331
   enzyme: Phosphoinositide phospholipase C 6, encoded by SGN-U569875, SGN-U602716
2. a phosphatidylcholine + H2O => phosphocholine + a 1,2-diacyl-sn-glycerol + H+ (EC 3.1.4.3)
   enzyme: phospholipase C, encoded by SGN-U573266, SGN-U565041, SGN-U575440, SGN-U564718
3. a phosphatidylcholine + H2O => a 1-lysophosphatidylcholine + a fatty acid + H+ (EC 3.1.1.32)
   enzyme: phosphatidylcholine-sterol O-acyltransferase, encoded by SGN-U598552, SGN-U600836
   enzyme: phospholipase A1, encoded by SGN-U573245
4. a phosphatidylcholine + H2O => a 2-lysophosphatidylcholine + a fatty acid + H+ (EC 3.1.1.4)
   enzyme: phospholipase A2, encoded by SGN-U569316, SGN-U579136, SGN-U592709
   enzyme: phospholipase A, encoded by SGN-U594887, SGN-U585072
   enzyme: Cytosolic phospholipase A2 beta, encoded by SGN-U575141
5. a phosphatidylcholine + H2O => a phosphatidate + choline + H+ (EC 3.1.4.4)
   enzyme: phospholipase D, encoded by SGN-U586054, SGN-U590667, SGN-U576588, SGN-U604698, SGN-U584303, SGN-U580012, SGN-U578491, SGN-U567731, SGN-U576591, SGN-U590265, SGN-U580437, SGN-U585516, SGN-U580385, SGN-U573459, SGN-U585720, SGN-U571730, SGN-U576589, SGN-U580604

Genes (45): SGN-U567491, SGN-U583019, SGN-U563936, SGN-U574915, SGN-U576304, SGN-U562638, SGN-U583009, SGN-U587020, SGN-U565809, SGN-U563937, SGN-U569875, SGN-U589331, SGN-U564915, SGN-U602716, SGN-U573266, SGN-U565041, SGN-U575440, SGN-U564718, SGN-U598552, SGN-U573245, SGN-U600836, SGN-U569316, SGN-U579136, SGN-U592709, SGN-U594887, SGN-U585072, SGN-U575141, SGN-U586054, SGN-U590667, SGN-U576588, SGN-U604698, SGN-U584303, SGN-U580012, SGN-U578491, SGN-U567731, SGN-U576591, SGN-U590265, SGN-U580437, SGN-U585516, SGN-U580385, SGN-U573459, SGN-U585720, SGN-U571730, SGN-U576589, SGN-U580604

This is the pathway phospholipases

Identifier: LIPASYN-PWY
Synonyms: phospholipase pathway
Pathway class: Fatty Acid and Lipid Degradation; Metabolic Clusters
Evidence in the reference record: computational

Summary (from the reference record of this pathway):
Phospholipases hydrolyze phospholipids, and are ubiquitous in all organisms. In plants, at least four types of phospholipases have been reported including phospholipase A1 (PLA1), phospholipase A2 (PLA2), phospholipase C (PLC), and phospholipase D (PLD). PLAs are directly implicated in the removal of unusual fatty acids from phospholipids for their integration into triacylglycerol. PLAs are also involved in plant signal transduction, such as responding to auxin stimulation of growth, pathogen and elicitor (reviewed in[PMID 15130548]). PLCs hydrolyze phosphotidylinositol 4,5-bisphosphate (PIP2) to inositol 1,4,5-triphosphate and diacylglycerol, and are thus important in secondary messenger pathways[PMID 11377433]. Broad physiological activities have been postulated for PLDs, including plant responses to abscisic acid, ethylene, wounding, pathogen elicitation, seed germination, water loss, and nodulation[PMID 11706190]. PLA1 and PLA2 specifically hydrolyze the sn-1 and sn-2 acyl ester bond of phospholipids, respectively. In addition to PLA, phospholipase B (PLB) sequentially removes both sn-1 and sn-2 acyl groups of phospholipids.
